Organism: Arabidopsis thaliana
Source: AraCyc 15.0
This pathway was predicted computationally in this organism.

Reactions in order:
1. 2-oxoglutarate + 4-aminobutanoate => L-glutamate + succinate semialdehyde (EC 2.6.1.19)
   enzyme: 4-aminobutyrate transaminase, encoded by POP2 (AT3G22200.2); evidence: computational
2. H2O + NAD+ + succinate semialdehyde => 2 H+ + NADH + succinate (EC 1.2.1.24)
   enzyme: succinic semialdehyde dehydrogenase, encoded by AT1G79440.1; inhibited by ATP (noncompetitive), AMP (competitive), ADP, NADH (competitive); evidence: experimental, PMID 10517851, 12740438. Note: The optimum pH is between 9.0 and 9.5. The enzyme is highly specific for succinate semialdehyde. It does not use formaldehyde, propionaldehyde, glycerine aldehyde, or ethanol. It has very low activity towards acetaldehyde and glutaraldehyde. With respect to succinate semialdehyde, the enzyme does not follow Michaelis-Menten kinetics. The K0.5 for succinate semialdehyde is 15 uM. The enzyme exclusively uses NAD+ as a cofactor. The enzyme activity of SSADH1 is regulated by adenine nucleotides. AMP is a competitive inhibitor with respect to NAD+. The Ki is 2.9 mM. ADP is a mixed-competitive inhibitor. Both Kic and Kiu are in the millimolar range. ATP is a noncompetitive inhibitor. The Kic is 2.5 mM and the Kiu is 8 mM.   SSADH1 knockout mutants are sensitive to heat and UV stress. Both UV and heat cause rapid increase of reactive oxygen[PMID 12740438].

Genes (2): POP2, ALDH5F1

This is the pathway 4-aminobutanoate degradation I

Identifier: PWY-6535
Synonyms: γ-amino-butyrate shunt; GABA degradation
Pathway class: 4-Aminobutanoate Degradation
Evidence: computational

Summary:
Supporting evidence for this pathway in Arabidopsis thaliana col: This pathway is on the list of Accept-If-Predicted Pathways, which includes pathways that are present widely throughout the plant kingdom. 

Summary from MetaCyc:

General Background

4-aminobutanoate (GABA) is the major inhibitory neurotransmitter in the mammalian brain. Recent findings suggest that GABA has a role as a signal molecule in plants as well [PMID 15003233]. In animals and plants GABA is produced by the cytosolic enzyme glutamate decarboxylase.

The most common path for GABA degradation involves transamination to succinate semialdehyde, followed by oxidation to succinate. Diiferent variants of both enzymes are known. The amino-group acceptor for the transamination can be either 2-oxoglutarate (e.g. in mammalian brain [PMID 13044808]) or pyruvate (e.g. in the plant Arabidopsis thaliana ). Different variants of the second enzyme, succinate semialdehyde dehydrogenase, were shown to possess different cofactor requirement, for either NAD+, NADP+, or NAD(P)+.

The action of glutamate decarboxylase, γ-aminobutyrate aminotransferase and succinate semialdehyde dehydrogenase, combined, defines a short pathway known as the "GABA shunt", since it can channel glutamate into the TCA cycle I (prokaryotic), bypassing two steps of that cycle. 

While there is no evidence for a special role for GABA in bacteria, the capabillity to degrade it exists in many strains. GABA is present in the environment as a product of plant and animal tissue decay, and many bacteria can synthesize GABA as an intermediate in the degradation of putrescine (see putrescine degradation). The first indication for a bacterial pathway for GABA degradation was found in Pseudomonas fluorescens [PMID 13654294, 13654295]. While some organisms, like Pseudomonas fluorescens, can grow on GABA as the sole carbon and nitrogen source, others, such as Bacillus subtilis, can grow on it only as a nitrogen source [PMID 8951816, 12123465].

About This Pathway

This variant of the pathway includes a 2-oxoglutarate-dependent 4-aminobutyrate transaminase and an NAD+-dependent dehydrogenase. This combination of enzymes has been documented in bacteria and animals and in some plants.

The transaminase found in animals and bacteria utilizes 2-oxoglutarate (e.g. in mammalian brain [PMID 13044808]). While this form of enzyme appears to be a minor form in plants, studies of ripening tomatoes have shown that in this plant 2-oxoglutarate-dependent activity is significantly higher (4200 times) than pyruvate-dependent activity [PMID 18713763].

Regarding the hydrogenase, NAD-specific variant have been studied from many bacteria, fungi, plants and animals [PMID 6995433, 18713763, 3190233].
